Protein biosynthesis > ribosome biogenesis > large ribosomal subunit (LSU) > LSU processome > pre-60S ribosomal subunit nuclear assembly > PES-BOP1-WDR12 (PeBoW) complex
Lotus japonicus, MapMan bin assignment (MapMan store resource 543)

Identifier: 17.1.2.2.1.10
Parent bin: Protein biosynthesis > ribosome biogenesis > large ribosomal subunit (LSU) > LSU processome > pre-60S ribosomal subunit nuclear assembly
Child terms with annotated genes: Protein biosynthesis > ribosome biogenesis > large ribosomal subunit (LSU) > LSU processome > pre-60S ribosomal subunit nuclear assembly > PES-BOP1-WDR12 (PeBoW) complex > component PES (2); Protein biosynthesis > ribosome biogenesis > large ribosomal subunit (LSU) > LSU processome > pre-60S ribosomal subunit nuclear assembly > PES-BOP1-WDR12 (PeBoW) complex > component BOP1 (1); Protein biosynthesis > ribosome biogenesis > large ribosomal subunit (LSU) > LSU processome > pre-60S ribosomal subunit nuclear assembly > PES-BOP1-WDR12 (PeBoW) complex > component WDR12 (1)

Protein biosynthesis > ribosome biogenesis > large ribosomal subunit (LSU) > LSU processome > pre-60S ribosomal subunit nuclear assembly > PES-BOP1-WDR12 (PeBoW) complex > component PES (2):
lotjagi1g1v0026600, lotjagi1g1v0390500

Protein biosynthesis > ribosome biogenesis > large ribosomal subunit (LSU) > LSU processome > pre-60S ribosomal subunit nuclear assembly > PES-BOP1-WDR12 (PeBoW) complex > component BOP1 (1):
lotjagi6g1v0363400

Protein biosynthesis > ribosome biogenesis > large ribosomal subunit (LSU) > LSU processome > pre-60S ribosomal subunit nuclear assembly > PES-BOP1-WDR12 (PeBoW) complex > component WDR12 (1):
lotjagi2g1v0265800
